MapMan bin: Solute transport > carrier-mediated transport > TOC superfamily > transport protein (NiCoT)
Species: Setaria italica
Database: MapMan bin assignment (PLAZA 5.0)
Identifier: 24.2.6.3
Parent bin: Solute transport > carrier-mediated transport > TOC superfamily

Genes assigned to this bin (2):
- Seita.4G012600
- Seita.9G535200
